Carbohydrate metabolism > oxidative pentose phosphate pathway > non-oxidative phase > ribulose-phosphate 3-epimerase
Actinidia chinensis, MapMan bin assignment (PLAZA 5.0)

Identifier: 3.9.2.2
Parent bin: Carbohydrate metabolism > oxidative pentose phosphate pathway > non-oxidative phase

Genes assigned to this bin (1):
- Actinidia05910
